A KEGG organism pathway
Organism: Vibrio cidicii (Prokaryotes > Bacteria > other Gammaproteobacteria > Vibrio)
Projected from a reference pathway through KEGG orthologs, so not all of it need apply to this organism.
Only part of this genome's gene assignments is listed here.

Reactions:
Acetyl-CoA => Malonyl-CoA. ATP + Acetyl-CoA + HCO3- <=> ADP + Orthophosphate + Malonyl-CoA (R00742, EC 6.4.1.2). Catalysed by acetyl-CoA carboxylase, biotin carboxylase subunit: accC (ACSEYT_13795); acetyl-CoA carboxylase carboxyl transferase subunit beta: accD (ACSEYT_04280); acetyl-CoA carboxylase biotin carboxyl carrier protein: accB (ACSEYT_13790).
Succinate <=> Fumarate. Quinone + Succinate <=> Hydroquinone + Fumarate (R02164, EC 1.3.5.1). Catalysed by succinate dehydrogenase flavoprotein subunit: sdhA (ACSEYT_10380); succinate dehydrogenase flavoprotein subunit: frdA (ACSEYT_13620); succinate dehydrogenase subunit C: frdC (ACSEYT_13630); succinate dehydrogenase subunit D: frdD (ACSEYT_13635).
Phosphoenolpyruvate => Oxaloacetate. Orthophosphate + Oxaloacetate <=> H2O + Phosphoenolpyruvate + CO2 (R00345, EC 4.1.1.31). Catalysed by phosphoenolpyruvate carboxylase: ppc (ACSEYT_01315).
Oxaloacetate => (S)-Malate. (S)-Malate + NAD+ <=> Oxaloacetate + NADH + H+ (R00342, EC 1.1.1.37). Catalysed by malate dehydrogenase: mdh (ACSEYT_12810).
Succinate => Succinyl-CoA. ATP + Succinate + CoA <=> ADP + Orthophosphate + Succinyl-CoA (R00405, EC 6.2.1.5). Catalysed by succinyl-CoA synthetase alpha subunit: sucD (ACSEYT_10355); succinyl-CoA synthetase beta subunit: sucC (ACSEYT_10360).
Isocitrate => cis-Aconitate. Isocitrate <=> cis-Aconitate + H2O (R01900, EC 4.2.1.3). Catalysed by aconitate hydratase 2 / 2-methylisocitrate dehydratase: acnB (ACSEYT_02860).
cis-Aconitate => Citrate. Citrate <=> cis-Aconitate + H2O (R01325, EC 4.2.1.3). Catalysed by aconitate hydratase 2 / 2-methylisocitrate dehydratase: acnB.
10-Formyltetrahydrofolate => 5,10-Methenyltetrahydrofolate. 5,10-Methenyltetrahydrofolate + H2O <=> 10-Formyltetrahydrofolate + H+ (R01655, EC 3.5.4.9). Catalysed by methylenetetrahydrofolate dehydrogenase (NADP+) / methenyltetrahydrofolate cyclohydrolase: folD (ACSEYT_04390).
5,10-Methenyltetrahydrofolate => 5,10-Methylenetetrahydrofolate. 5,10-Methylenetetrahydrofolate + NADP+ <=> 5,10-Methenyltetrahydrofolate + NADPH (R01220, EC 1.5.1.5). Catalysed by methylenetetrahydrofolate dehydrogenase (NADP+) / methenyltetrahydrofolate cyclohydrolase: folD.
5,10-Methylenetetrahydrofolate => 5-Methyltetrahydrofolate. 5-Methyltetrahydrofolate + NAD+ <=> 5,10-Methylenetetrahydrofolate + NADH + H+ (R07168, EC 1.5.1.54). Catalysed by methylenetetrahydrofolate reductase (NADH): metF (ACSEYT_01305).
Acetyl-CoA <=> Acetyl phosphate. Acetyl-CoA + Orthophosphate <=> CoA + Acetyl phosphate (R00230, EC 2.3.1.8). Catalysed by phosphate acetyltransferase: pta (ACSEYT_04780).
Acetate => Acetyl-CoA. ATP + Acetate + CoA <=> AMP + Diphosphate + Acetyl-CoA (R00235, EC 6.2.1.1). Catalysed by acetyl-CoA synthetase: acs (ACSEYT_13770).

Name of this pathway: Carbon fixation pathways in prokaryotes - Vibrio cidicii
KEGG pathway vcid00720
Class: Metabolism > Energy metabolism

Carbon fixation is an important pathway for autotrophs living in various environments. Plants and cyanobacteria fix CO2 as organic compounds using solar energy mainly by the reductive pentose phosphate cycle (also called Calvin cycle, Calvin-Benson cycle, or Calvin-Benson-Bassham cycle). There are, at least, five additional carbon fixation pathways known to exist in autotrophic bacteria and archaea, which differ in reducing compounds, energy source, and oxygen sensitivity of enzymes. (i) The reductive citric acid cycle (Arnon-Buchanan cycle) is found in microaerophiles and anaerobes, such as green sulfur bacteria. In one complete turn of this cycle, four molecules of CO2 are fixed by the enzymes that are sensitive to oxygen, resulting in the production of one molecule of oxaloacetate, which is itself an intermediate of the cycle. (ii) The reductive acetyl-CoA pathway (Wood-Ljungdahl pathway) is found in strictly anaerobic bacteria and archaea (Proteobacteria, Planctomycetes, Spirochaetes, and Euryarchaeota), some of which are methane-forming. A bifunctional enzyme, carbon monoxide dehydrogenase/acetyl-CoA synthase, catalyzes the reactions from CO2 to CO and from CO2 to a methyl group, and then to generate acetyl-CoA. (iii) The 3-hydroxypropionate bicycle is found in some green non-sulphur bacteria of the family Chloroflexaceae. In one complete turn of this bicycle, three molecules of bicarbonate are converted into one molecule of pyruvate. In addition, this bicycle provides the secondary benefit of useful intermediates for biosynthesis: acetyl-CoA, glyoxylate, and succinyl-CoA. (iv) The hydroxypropionate-hydroxybutyrate cycle is found in aerobic Crenarchaeota, Acidianus, Metallosphaera, and Sulfolobales. Some of the intermediates and the carboxylation reactions are the same as in the 3-hydroxypropionate bicycle. One complete turn of this cycle generates two molecules of acetyl-CoA, one of which is reutilized in the the cycle and the other is removed for cell material biosynthesis. (v) The dicarboxylate-hydroxybutyrate cycle was named after its intermediates: succinate (a kind of dicarboxylate) and hydroxybutyrate. This cycle has been found only in Ignicoccus hospitals, a strictly anaerobic hyperthermophilic archaea. Recent genome study suggests that this cycle may exist in Desulfurococcales (to which Ignicoccus belongs) and Thermoproteales (a taxon close to the origin of archaea). The first half of the cycle, from acetyl-CoA to succinate-CoA, corresponds to the reductive citric acid cycle and the latter half of the cycle, from succinate-CoA to two molecules of acetyl-CoA, corresponds to the hydroxypropionate-hydroxybutyrate cycle.

Modules complete in this genome:
Phosphate acetyltransferase-acetate kinase pathway, acetyl-CoA => acetate (M00579)
